Protein translocation > chloroplast > outer envelope TOC translocation system > regulatory kinase (KOG1)
Triticum dicoccoides, MapMan bin assignment (PLAZA 5.0)

Identifier: 23.1.2.6
Parent bin: Protein translocation > chloroplast > outer envelope TOC translocation system

Genes assigned to this bin (1):
- LOC119334533 (E3 ubiquitin-protein ligase KEG-like)
